A KEGG organism pathway
Organism: Gottfriedia acidiceleris (Prokaryotes > Bacteria > Bacilli > Gottfriedia)
The steps and any description are KEGG's general ones. This genome's genes are matched to them by orthology.

Reactions
  UDP-N-acetyl-alpha-D-glucosamine => UDP-N-acetyl-3-(1-carboxyvinyl)-D-glucosamine. Phosphoenolpyruvate + UDP-N-acetyl-alpha-D-glucosamine <=> UDP-N-acetyl-3-(1-carboxyvinyl)-D-glucosamine + Orthophosphate (R00660, EC 2.5.1.7). Catalysed by UDP-N-acetylglucosamine 1-carboxyvinyltransferase: murA (MY490_21090), MY490_21345.
  UDP-N-acetyl-3-(1-carboxyvinyl)-D-glucosamine => UDP-N-acetylmuramate. UDP-N-acetylmuramate + NAD+ <=> UDP-N-acetyl-3-(1-carboxyvinyl)-D-glucosamine + NADH + H+ (R03191, EC 1.3.1.98). Catalysed by UDP-N-acetylmuramate dehydrogenase: murB (MY490_15135).
  UDP-N-acetylmuramate => UDP-N-acetylmuramoyl-L-alanine. ATP + UDP-N-acetylmuramate + L-Alanine <=> ADP + Orthophosphate + UDP-N-acetylmuramoyl-L-alanine (R03193, EC 6.3.2.8). Catalysed by UDP-N-acetylmuramate--alanine ligase: murC (MY490_03865).
  UDP-N-acetylmuramoyl-L-alanine => UDP-N-acetylmuramoyl-L-alanyl-D-glutamate. ATP + UDP-N-acetylmuramoyl-L-alanine + D-Glutamate <=> ADP + Orthophosphate + UDP-N-acetylmuramoyl-L-alanyl-D-glutamate (R02783, EC 6.3.2.9). Catalysed by UDP-N-acetylmuramoylalanine--D-glutamate ligase: murD (MY490_15150).
  UDP-N-acetylmuramoyl-L-alanyl-gamma-D-glutamyl-L-lysine + D-Alanyl-D-alanine => UDPMurNAc(oyl-L-Ala-D-gamma-Glu-L-Lys-D-Ala-D-Ala). ATP + UDP-N-acetylmuramoyl-L-alanyl-gamma-D-glutamyl-L-lysine + D-Alanyl-D-alanine <=> ADP + Orthophosphate + UDPMurNAc(oyl-L-Ala-D-gamma-Glu-L-Lys-D-Ala-D-Ala) (R04573, EC 6.3.2.10). Catalysed by UDP-N-acetylmuramoyl-tripeptide--D-alanyl-D-alanine ligase: MY490_01245.
  UDPMurNAc(oyl-L-Ala-D-gamma-Glu-L-Lys-D-Ala-D-Ala) + di-trans,poly-cis-Undecaprenyl phosphate => MurAc(oyl-L-Ala-D-gamma-Glu-L-Lys-D-Ala-D-Ala)-diphospho-undecaprenol. UDPMurNAc(oyl-L-Ala-D-gamma-Glu-L-Lys-D-Ala-D-Ala) + di-trans,poly-cis-Undecaprenyl phosphate <=> UMP + MurAc(oyl-L-Ala-D-gamma-Glu-L-Lys-D-Ala-D-Ala)-diphospho-undecaprenol (R05629, EC 2.7.8.13). Catalysed by phospho-N-acetylmuramoyl-pentapeptide-transferase: mraY (MY490_15155).
  MurAc(oyl-L-Ala-D-gamma-Glu-L-Lys-D-Ala-D-Ala)-diphospho-undecaprenol => Undecaprenyl-diphospho-N-acetylmuramoyl-(N-acetylglucosamine)-L-alanyl-gamma-D-glutamyl-L-lysyl-D-alanyl-D-alanine. MurAc(oyl-L-Ala-D-gamma-Glu-L-Lys-D-Ala-D-Ala)-diphospho-undecaprenol + UDP-N-acetyl-alpha-D-glucosamine <=> Undecaprenyl-diphospho-N-acetylmuramoyl-(N-acetylglucosamine)-L-alanyl-gamma-D-glutamyl-L-lysyl-D-alanyl-D-alanine + UDP (R05662, EC 2.4.1.227). Catalysed by UDP-N-acetylglucosamine--N-acetylmuramyl-(pentapeptide) pyrophosphoryl-undecaprenol N-acetylglucosamine transferase: MY490_12735, murG (MY490_15140).
  UDP-N-acetylmuramoyl-L-alanyl-D-glutamate => UDP-N-acetylmuramoyl-L-alanyl-gamma-D-glutamyl-meso-2,6-diaminopimelate. ATP + UDP-N-acetylmuramoyl-L-alanyl-D-glutamate + meso-2,6-Diaminoheptanedioate <=> ADP + Orthophosphate + UDP-N-acetylmuramoyl-L-alanyl-gamma-D-glutamyl-meso-2,6-diaminopimelate (R02788, EC 6.3.2.13). Catalysed by UDP-N-acetylmuramoyl-L-alanyl-D-glutamate--2,6-diaminopimelate ligase: MY490_15160.
  UDP-N-acetylmuramoyl-L-alanyl-gamma-D-glutamyl-meso-2,6-diaminopimelate + D-Alanyl-D-alanine => UDP-N-acetylmuramoyl-L-alanyl-D-glutamyl-6-carboxy-L-lysyl-D-alanyl-D-alanine. ATP + UDP-N-acetylmuramoyl-L-alanyl-gamma-D-glutamyl-meso-2,6-diaminopimelate + D-Alanyl-D-alanine <=> ADP + Orthophosphate + UDP-N-acetylmuramoyl-L-alanyl-D-glutamyl-6-carboxy-L-lysyl-D-alanyl-D-alanine (R04617, EC 6.3.2.10). Catalysed by UDP-N-acetylmuramoyl-tripeptide--D-alanyl-D-alanine ligase: MY490_01245.
  UDP-N-acetylmuramoyl-L-alanyl-D-glutamyl-6-carboxy-L-lysyl-D-alanyl-D-alanine + di-trans,poly-cis-Undecaprenyl phosphate => Undecaprenyl-diphospho-N-acetylmuramoyl-L-alanyl-D-glutamyl-meso-2,6-diaminopimeloyl-D-alanyl-D-alanine. UDP-N-acetylmuramoyl-L-alanyl-D-glutamyl-6-carboxy-L-lysyl-D-alanyl-D-alanine + di-trans,poly-cis-Undecaprenyl phosphate <=> UMP + Undecaprenyl-diphospho-N-acetylmuramoyl-L-alanyl-D-glutamyl-meso-2,6-diaminopimeloyl-D-alanyl-D-alanine (R05630, EC 2.7.8.13). Catalysed by phospho-N-acetylmuramoyl-pentapeptide-transferase: mraY.
  Undecaprenyl-diphospho-N-acetylmuramoyl-L-alanyl-D-glutamyl-meso-2,6-diaminopimeloyl-D-alanyl-D-alanine => Undecaprenyl-diphospho-N-acetylmuramoyl-(N-acetylglucosamine)-L-alanyl-D-glutamyl-meso-2,6-diaminopimeloyl-D-alanyl-D-alanine. Undecaprenyl-diphospho-N-acetylmuramoyl-L-alanyl-D-glutamyl-meso-2,6-diaminopimeloyl-D-alanyl-D-alanine + UDP-N-acetyl-alpha-D-glucosamine <=> Undecaprenyl-diphospho-N-acetylmuramoyl-(N-acetylglucosamine)-L-alanyl-D-glutamyl-meso-2,6-diaminopimeloyl-D-alanyl-D-alanine + UDP (R05032, EC 2.4.1.227). Catalysed by UDP-N-acetylglucosamine--N-acetylmuramyl-(pentapeptide) pyrophosphoryl-undecaprenol N-acetylglucosamine transferase: MY490_12735, murG.
  UDP-N-acetyl-3-(1-carboxyvinyl)-D-glucosamine => UDP-N-acetylmuramate. UDP-N-acetylmuramate + NADP+ <=> UDP-N-acetyl-3-(1-carboxyvinyl)-D-glucosamine + NADPH + H+ (R03192, EC 1.3.1.98). Catalysed by UDP-N-acetylmuramate dehydrogenase: murB.
  D-Alanine <=> D-Alanyl-D-alanine. ATP + 2 D-Alanine <=> ADP + Orthophosphate + D-Alanyl-D-alanine (R01150, EC 6.3.2.4). Catalysed by D-alanine-D-alanine ligase: MY490_01240.
  di-trans,poly-cis-Undecaprenol => di-trans,poly-cis-Undecaprenyl phosphate. ATP + di-trans,poly-cis-Undecaprenol <=> ADP + di-trans,poly-cis-Undecaprenyl phosphate (R05626, EC 2.7.1.66). Catalysed by undecaprenol kinase: MY490_07295.
  trans,trans-Farnesyl diphosphate => di-trans,poly-cis-Undecaprenyl diphosphate. trans,trans-Farnesyl diphosphate + 8 Isopentenyl diphosphate <=> di-trans,poly-cis-Undecaprenyl diphosphate + 8 Diphosphate (R06447, EC 2.5.1.31). Catalysed by undecaprenyl diphosphate synthase: MY490_14550.
  di-trans,poly-cis-Undecaprenyl diphosphate => di-trans,poly-cis-Undecaprenyl phosphate. di-trans,poly-cis-Undecaprenyl diphosphate + H2O <=> di-trans,poly-cis-Undecaprenyl phosphate + Orthophosphate (R05627, EC 3.6.1.27). Catalysed by undecaprenyl-diphosphatase: bacA (MY490_07895), MY490_11415; undecaprenyl-diphosphatase: MY490_11875.

Other genes on the map
  MY490_09240: penicillin-binding protein [K05366; EC 2.4.99.28, 3.4.16.4]
  MY490_10975: PBP1A family penicillin-binding protein [K05366; EC 2.4.99.28, 3.4.16.4]
  MY490_17100: PBP1A family penicillin-binding protein [K12555; EC 2.4.99.28, 3.4.16.4]
  MY490_19300: penicillin-binding protein [K18770; EC 2.4.99.28, 3.4.16.4]
  MY490_21460: transglycosylase domain-containing protein [K21464; EC 2.4.99.28, 3.4.16.4]
  spoVE (MY490_15145): stage V sporulation protein E [K03588; EC 2.4.99.28]
  MY490_15380: FtsW/RodA/SpoVE family cell cycle protein [K03588; EC 2.4.99.28]
  MY490_16730: rod shape-determining protein RodA [K05837; EC 2.4.99.28]
  MY490_15170: penicillin-binding protein [K08724]
  MY490_15165: stage V sporulation protein D [K08384]
  MY490_07490: penicillin-binding protein 2 [K21465]
  MY490_00090: D-alanyl-D-alanine carboxypeptidase [K07258; EC 3.4.16.4]
  MY490_08710: D-alanyl-D-alanine carboxypeptidase [K07258; EC 3.4.16.4]
  MY490_08830: D-alanyl-D-alanine carboxypeptidase [K07258; EC 3.4.16.4]
  MY490_15965: serine hydrolase [K07258; EC 3.4.16.4]
  pbp4b (MY490_06200): penicillin binding protein PBP4B [K21469; EC 3.4.16.4]
  MY490_02020: M15 family metallopeptidase [K07260; EC 3.4.17.14]
  vanY (MY490_02840): VanY-A/VanY-F/VanY-M family D-Ala-D-Ala carboxypeptidase [K07260; EC 3.4.17.14]
  MY490_07525: M15 family metallopeptidase [K07260; EC 3.4.17.14]

This pathway is Peptidoglycan biosynthesis - Gottfriedia acidiceleris.
KEGG pathway gaj00550
Class: Metabolism > Glycan biosynthesis and metabolism
